Organism: Chryseobacterium lacus. Proteins placed by automatic annotation (unreviewed entries).

Sub-pathway: (S)-3-hydroxy-3-methylglutaryl-CoA from (R)-mevalonate
Step 1 of 1: hydroxymethylglutaryl-CoA reductase (EC 1.1.1.88). Genes: DQ356_10630 (A0A368MVT0)
  (R)-mevalonate + 2 NAD(+) + CoA = (3S)-3-hydroxy-3-methylglutaryl-CoA + 2 NADH + 2 H(+) [RHEA:14833]

Pathway: (R)-mevalonate degradation (metabolic intermediate metabolism) in Chryseobacterium lacus.
